Organism: Actinomyces howellii. Proteins placed by automatic annotation (unreviewed entries).

Sub-pathway: FMN from riboflavin (ATP route)
Step 1 of 1: riboflavin kinase (EC 2.7.1.26); FAD synthase (EC 2.7.7.2). Genes: ribF (NCTC11636_00756, A0A448HF51)
  riboflavin + ATP = FMN + ADP + H(+) [RHEA:14357]
  FMN + ATP + H(+) = FAD + diphosphate [RHEA:17237]

Pathway: FMN biosynthesis (cofactor biosynthesis) in Actinomyces howellii.
